One subsystem of Pcarneum (Penicillium-GEMs), a genome-scale metabolic model of Penicillium carneum: 5 reactions and 4 genes.
The model file names no subsystems; reactions are grouped by the subsystem or pathway that their identifiers have in BiGG, VMH, KEGG or MetaCyc, so a group may be only a fragment of its pathway.

- (S)-(+)-allantoin + H2O => allantoate + H+ in the CCO-CYTOSOL. no name ENZRXN-1427, encoded by PcarLCP05634S0059-1g01849.
- H2O + allantoate => urea + S-ureidoglycolate in the CCO-CYTOSOL. no name ENZRXN3O-1240, encoded by PcarLCP05634S0029-3g01030.
- S-ureidoglycolate => glyoxylate + urea in the CCO-CYTOSOL. no name ENZRXN-14398, encoded by PcarLCP05634S0117-6g03151.
- CO2 + ATP + urea + H2O => 2 H+ + ADP + urea-1-carboxylate + phosphate in the CCO-CYTOSOL. no name ENZRXN3O-319, encoded by PcarLCP05634S0486-2g07678.
- 3 H+ + urea-1-carboxylate + H2O => 2 CO2 + 2 ammonium in the CCO-CYTOSOL. no name ENZRXN3O-933, encoded by PcarLCP05634S0486-2g07678.

Subsystem: superpathway of allantoin degradation in yeast